# Protein modification > phosphorylation > CAMK protein kinase superfamily > protein kinase (CRK)

Organism: Fragaria vesca
Source: MapMan bin assignment (PLAZA 5.0)

Genes assigned to this bin (4):
FvH4_1g15620, FvH4_2g06730, FvH4_7g17350, FvH4_7g32610

Identifier: 18.4.5.5
Parent bin: Protein modification > phosphorylation > CAMK protein kinase superfamily
